# Chromatin organisation > post-translational histone modification > histone lysine methylation > class-I histone methyltransferase activities > PRC2 histone methylation complex > VRN/FIS/EMF core subcomplexes > catalytic component CLF/SWN/MEA

Organism: Hordeum vulgare
Source: MapMan bin assignment (PLAZA 5.0)

Genes assigned to this bin (3):
- Horvu_MOREX_4H01G290800
- Horvu_MOREX_7H01G141700
- Horvu_MOREX_7H01G142100

Identifier: 12.3.3.2.1.1.4
Parent bin: Chromatin organisation > post-translational histone modification > histone lysine methylation > class-I histone methyltransferase activities > PRC2 histone methylation complex > VRN/FIS/EMF core subcomplexes
